UMP biosynthesis via salvage pathway in Hyaloscypha hepaticicola

Class: Pyrimidine metabolism. Proteins placed by automatic annotation (unreviewed entries).

Sub-pathway: UMP from uridine
Step 1 of 1: uridine/cytidine kinase (EC 2.7.1.48). Genes: NA56DRAFT_725388 (A0A2J6PYP4)
  uridine + ATP = UMP + ADP + H(+) [RHEA:16825]
  cytidine + ATP = CMP + ADP + H(+) [RHEA:24674]
